Organism: Musa acuminata
Source: MapMan bin assignment (PLAZA 5.0)

Genes assigned to this bin (1):
- Ma05_g30400

MapMan bin: DNA damage response > homologous recombination repair (HR) > BRCC DNA-damage response complex > component BRCA2
Identifier: 14.3.2.1
Parent bin: DNA damage response > homologous recombination repair (HR) > BRCC DNA-damage response complex
